Lipoprotein biosynthesis (signal peptide cleavage) in Rubrobacter radiotolerans

Class: Protein modification. Proteins placed by automatic annotation (unreviewed entries).

Other members. Genes: lspA (RradSPS_2249, A0A023X4Z8)
